AMP biosynthesis via de novo pathway in Chryseobacterium carnipullorum

Class: Purine metabolism. Proteins placed by automatic annotation (unreviewed entries).

Sub-pathway: AMP from IMP
Step 1 of 2: adenylosuccinate synthase (EC 6.3.4.4). Genes: purA (EG346_13675, A0A1M7FJ39), purA (EG346_09180, A0A376DML6), purA (EG346_06615, A0A3G6M3I2)
  IMP + L-aspartate + GTP = N(6)-(1,2-dicarboxyethyl)-AMP + GDP + phosphate + 2 H(+) [RHEA:15753]
Step 2 of 2: adenylosuccinate lyase (EC 4.3.2.2). Genes: EG346_16250 (A0A1M7KZR9)
  N(6)-(1,2-dicarboxyethyl)-AMP = fumarate + AMP [RHEA:16853]
  (2S)-2-[5-amino-1-(5-phospho-beta-D-ribosyl)imidazole-4-carboxamido]succinate = 5-amino-1-(5-phospho-beta-D-ribosyl)imidazole-4-carboxamide + fumarate [RHEA:23920]
